# Other types of O-glycan biosynthesis - Saccharomonospora xinjiangensis
KEGG pathway sacc00514
Organism: Saccharomonospora xinjiangensis (Prokaryotes > Bacteria > Actinomycetota > Saccharomonospora)
Projected from a reference pathway through KEGG orthologs, so not all of it need apply to this organism.
Class: Metabolism > Glycan biosynthesis and metabolism

O-linked glycosylation is the attachment of monosaccharides to the hydroxyl groups of amino acids, mostly serine and threonine, and is found in eukaryotes, archaea and bacteria. O-glycans exhibit diverse types of modifications where the innermost monosaccharide is N-acetylgalactosamine (map00512), mannose in mammals (map00515), and others (this map) including N-acetylglucosamine, fucose, glucose, galactose, mannose in yeast and arabinose in plants.

Reactions:
  Dolichyl phosphate D-mannose + [Protein]-L-serine <=> Dolichyl phosphate + G13027 (R07620, EC 2.4.1.109). Catalysed by dolichyl-phosphate-mannose-protein mannosyltransferase: pmt (EYD13_18120).
